Cytosolic DNA-sensing pathway
Sus scrofa pathway, WikiPathways WP4655
This pathway was inferred from Homo sapiens pathway WP4655.gpml (WP4655_r123496) with a 89.0% conversion rate.
Classified as: viral infectious disease; pattern recognition receptor mediated signaling pathway; signaling pathway; bacterial infectious disease

As part of the innate immune system, specific cytosolic pattern recognition receptors recognize DNA from invading viruses and bacteria. These receptors have specificity for certain pathogens. 
The three receptors that recognize double-stranded cytosolic DNA are CGAS (GMP-AMP Synthase), ZBP1 (DAI) and AIM. CGAS signals via STING (TREM173) and eventually results in expression of type I interferons. ZBP1 activates NFkb and IRF transcription factors which results in expression of interferons and cytokines/chemokines. Activation of AIM leads to the formation of the inflammasome complex, which activates caspase-1 and triggers a form of apoptosis known as pyroptosis. 

In addition to sensors that directly detect DNA, another mechanism exists where the foreign DNA is first translated into RNA by host polymerase. The RNA is then recognized by the RNA sensor RIG-I, which leads to NFkb and IRF activation.

How the pathway is wired (the order is not curated; it follows the arrows of the diagram):
1. Vaccinia virus; Listeria monocytogenes; Legionella pneumophila; Shigella Flexneri; Enteropathic E.coli; Host cells leads to dsDNA (dashed line)
2. dsDNA is converted to Inflammasome (AIM2:CASP1:PYCARD complex)
3. dsDNA leads to ZBP1 (inhibited by TREX1, ADAR)
4. Inflammasome (AIM2:CASP1:PYCARD complex) is converted to (IL1B, IL18, IL33)
5. (IL1B, IL18, IL33) leads to [Pyroptosis] (dashed line)
6. ZBP1 leads to TBK1:IKBKE complex
7. ZBP1 -- (IRF3, IRF7)
8. ZBP1 -- (RIPK1, RIPK3)
9. TBK1:IKBKE complex -- (IRF3, IRF7)
10. (IRF3, IRF7) leads to IRF3:IRF7 complex
11. IRF3:IRF7 complex -> Type I interferons (IFN-ALPHA-15, IFNB1) (transcription/translation)
12. (RIPK1, RIPK3) leads to IKBKG:IKBKB:CHUK complex
13. Adenovirus; Herpes simplex virus 1; Epstein-Barr virus; Legionella pneumophila leads to dsDNA (dashed line)
14. dsDNA leads to CGAS
15. dsDNA leads to 5'-ppp-dsRNA (catalysed by DNA polymerase III (POLR2E:POLR3GL:POLR3F:POLR3G:POLR3H:POLR2K:POLR2H:POLR3E:POLR3K:POLR2F:POLR2L:POLR3A:POLR1C:POLR3C:POLR3D:POLR3B:POLR1D complex))
16. CGAS leads to cGAMP
17. cGAMP leads to STING1 [mitochondria]
18. STING1 [mitochondria] leads to TBK1
19. 5'-ppp-dsRNA binds DDX58 (RIGI)
20. DDX58 (RIGI) -- ISG15
21. DDX58 (RIGI) leads to MAVS (inhibited by ATG5:ATG12 complex)
22. DDX58 (RIGI) -- ATG5:ATG12 complex
23. MAVS -- TRADD
24. TRADD -- FADD:RIPK1 complex
25. FADD:RIPK1 complex leads to CASP8:CASP10 complex
26. CASP8:CASP10 complex leads to IKBKB (dashed line)
27. ATG5:ATG12 complex -- STING1 [mitochondria]
28. TRIM25 leads to DDX58 (RIGI)
29. CYLD inhibits DDX58 (RIGI)
30. RNF125 inhibits DDX58 (RIGI)
31. NLRX1 [mitochondria] inhibits STING1 [mitochondria]
32. NFKB1:RELA:NFKBIA:NFKBIB complex leads to (NFKBIA {P}, NFKBIB {P}) + NFKB1:RELA complex (catalysed by IKBKG:IKBKB:CHUK complex)
33. (NFKBIA {P}, NFKBIB {P}) leads to [Ubiquitin-mediated proteolysis] (dashed line)
34. NFKB1:RELA complex leads to NFKB1:RELA complex
35. NFKB1:RELA complex -> Pro-inflammatory cytokines / chemokines (IL6, CCL4L2, CCL5, CXCL10, CCL4) (transcription/translation)

Members (59): POLR2E, POLR3GL, POLR3F, POLR3G, POLR3H, POLR2K, POLR2H, POLR3E, POLR3K, POLR2F, POLR2L, POLR3A, TREX1, POLR1C, POLR3C, POLR3D, POLR3B, POLR1D, ADAR, ZBP1, RIPK1, RIPK3, IKBKG, IKBKB, CHUK, NFKB1, RELA, NFKBIA, NFKBIB, IL6, CCL5, CXCL10, CASP1, PYCARD, IL1B, IL18, IL33, IRF3, IRF7, IFN-ALPHA-15, IFNB1, TBK1, IKBKE, CGAS, RIGI, TRIM25, CYLD, RNF125, ISG15, ATG5, ATG12, NLRX1, MAVS, STING1, TRADD, FADD, CASP8, CASP10, CCL4

Compounds: cGAMP (CHEBI:71580), dsDNA (CHEBI:16991)

Linked pathways: Pyroptosis; Ubiquitin-mediated proteolysis
Diagram labels: Oligomerization; Proinflammatory cytokine processing; Nucleus
Notes on components:
- IFN-ALPHA-15: Original kegg element: gene;27;hsa:3439 hsa:3440 hsa:3441 hsa:3442 hsa:3443 hsa:3444 hsa:3445 hsa:3446 hsa:3447 hsa:3448 hsa:3449 hsa:3451 hsa:3452
- IFNB1: Original kegg element: gene;1;hsa:3456
References:
- Schroder K et al. (2009) Innate immunity: cytoplasmic DNA sensing by the AIM2 inflammasome. Curr Biol. PMID 19321146
- Sun L et al. (2013) Cyclic GMP-AMP synthase is a cytosolic DNA sensor that activates the type I interferon pathway. Science. PMID 23258413
- Rebsamen M et al. (2009) DAI/ZBP1 recruits RIP1 and RIP3 through RIP homotypic interaction motifs to activate NF-kappaB. EMBO Rep. PMID 19590578
- Yanai H et al. (2009) Regulation of the cytosolic DNA-sensing system in innate immunity: a current view. Curr Opin Immunol. PMID 19362700
- Ishii KJ et al. (2006) A Toll-like receptor-independent antiviral response induced by double-stranded B-form DNA. Nat Immunol. PMID 16286919
- Stetson DB et al. (2008) Trex1 prevents cell-intrinsic initiation of autoimmunity. Cell. PMID 18724932
- Takaoka A et al. (2008) Cytosolic DNA recognition for triggering innate immune responses. Adv Drug Deliv Rev. PMID 18280611
- Krieg AM (2009) AIMing 2 detect foreign DNA. Sci Signal. PMID 19567913
- O'Neill LA (2009) DNA makes RNA makes innate immunity. Cell. PMID 19665965
- Vilaysane A et al. (2009) The innate immune response to DNA. Semin Immunol. PMID 19497760
- Cao X (2009) New DNA-sensing pathway feeds RIG-I with RNA. Nat Immunol. PMID 19767723
- Wang Z et al. (2008) Regulation of innate immune responses by DAI (DLM-1/ZBP1) and other DNA-sensing molecules. Proc Natl Acad Sci U S A. PMID 18375758
- Takeshita F et al. (2008) Intracellular DNA sensors in immunity. Curr Opin Immunol. PMID 18573338
- Takaoka A et al. (2008) DNA sensors in innate immune system. Uirusu. PMID 19122387
- Kaiser WJ et al. (2008) Receptor-interacting protein homotypic interaction motif-dependent control of NF-kappa B activation via the DNA-dependent activator of IFN regulatory factors. J Immunol. PMID 18941233